L-threonine biosynthesis in Halostreptopolyspora alba

Class: Amino-acid biosynthesis. Proteins placed by automatic annotation (unreviewed entries).

Sub-pathway: L-threonine from L-aspartate
Step 1 of 5: aspartate kinase (EC 2.7.2.4). Genes: EFW17_17225 (A0A3N0E5X2)
  L-aspartate + ATP = 4-phospho-L-aspartate + ADP [RHEA:23776]
Step 2 of 5: aspartate-semialdehyde dehydrogenase (EC 1.2.1.11). Genes: asd (EFW17_17220, A0A3N0E5X1)
  L-aspartate 4-semialdehyde + phosphate + NADP(+) = 4-phospho-L-aspartate + NADPH + H(+) [RHEA:24284]
Step 3 of 5: homoserine dehydrogenase (EC 1.1.1.3). Genes: EFW17_11670 (A0A3N0E9T6)
  L-homoserine + NAD(+) = L-aspartate 4-semialdehyde + NADH + H(+) [RHEA:15757]
  L-homoserine + NADP(+) = L-aspartate 4-semialdehyde + NADPH + H(+) [RHEA:15761]
Step 4 of 5: homoserine kinase (EC 2.7.1.39). Genes: thrB (EFW17_11660, A0A3N0E9Q8)
  L-homoserine + ATP = O-phospho-L-homoserine + ADP + H(+) [RHEA:13985]
Step 5 of 5: threonine synthase (EC 4.2.3.1). Genes: EFW17_11665 (A0A3N0EA11)
  O-phospho-L-homoserine + H2O = L-threonine + phosphate [RHEA:10840]
